L-homocysteine biosynthesis in Sinomicrobium oceani

Class: Amino-acid biosynthesis. Proteins placed by automatic annotation (unreviewed entries).

Sub-pathway: L-homocysteine from S-adenosyl-L-homocysteine
Step 1 of 1: adenosylhomocysteinase (EC 3.13.2.1). Genes: ahcY (SAMN02927921_01079, A0A1K1NA96)
  S-adenosyl-L-homocysteine + H2O = L-homocysteine + adenosine [RHEA:21708]
